# Dusp14
Organism: Mus musculus (translated from human by orthology)
Evidence: text mining, prediction, high-throughput screens or automatic expansion of pathway diagrams; not curated as such by hand
Identifier: Q9JLY7
Protein name: Dual specificity protein phosphatase 14

Text-mined or predicted regulation:
1. Nr2c2 (Nuclear receptor subfamily 2 group C member 2) induces transcription of Dusp14 [ExTRI; PMID 23229544]
2. Transcription factors without a cited paper, each regulates transcription of Dusp14: Bach1, Creb3l1 [ReMap, DoRothEA confidence D]; Cebpa, Ctcf, E2f1, Egr1, Fos, Foxa1, Hnf4a, Stat1, Tfap2c [PAZAR, DoRothEA confidence D]